IMP biosynthesis via salvage pathway in Onchocerca flexuosa

Class: Purine metabolism. Proteins placed by automatic annotation (unreviewed entries).

Other members. Genes: OFLC_LOCUS9965 (A0A183HR54)
